DNA replication in Candidatus Sodalis pierantonii str. SOPE

Class: Genetic information processing. Proteins placed by automatic annotation (unreviewed entries).

Member: ribonucleoside-diphosphate reductase (EC 1.17.4.1). Genes: nrdA (SOPEG_2810, W0HKN1), nrdF (SOPEG_1985, W0HPA6)
  a 2'-deoxyribonucleoside 5'-diphosphate + [thioredoxin]-disulfide + H2O = a ribonucleoside 5'-diphosphate + [thioredoxin]-dithiol [RHEA:23252]
Other members. Genes: nrdB (SOPEG_2809, W0HQG7)
